# Bacterial chemotaxis - Hymenobacter swuensis
KEGG pathway hsw02030
Organism: Hymenobacter swuensis (Prokaryotes > Bacteria > Bacteroidota > Hymenobacter)
The steps and any description are KEGG's general ones. This genome's genes are matched to them by orthology.
Class: Cellular Processes > Cell motility

Chemotaxis is the process by which cells sense chemical gradients in their environment and then move towards more favorable conditions. In chemotaxis, events at the receptors control autophosphorylation of the CheA histidine kinase, and the phosphohistidine is the substrate for the response regulator CheY, which catalyzes the transfer of the phosphoryl group to a conserved aspartate. The resulting CheY-P can interact with the switch mechanism in the motor. This interaction causes a change in behavior, such as in direction or speed of rotation of flagella.

Interactions and regulation (reference wiring, genes placed by orthology):
* Key: -> activation, -| inhibition, => induced expression, =| repressed expression, --- binding, -+- dissociation, ..> indirect effect, -/- lost interaction, ... state change.
* Hsw_2617 [cheA] -> Hsw_2619 [cheY]; Hsw_2618 [cheB] (phosphorylation)
* Hsw_2619 [cheY] -+- Hsw_2616 [cheC]

Genes:
* Hsw_2617: chemotaxis histidine kinase, CheA [K03407; EC 2.7.13.3]
* Hsw_2620: Positive regulator of CheA protein activity (CheW) [K03408]
* Hsw_2619: chemotaxis regulator protein [K03413]
* Hsw_2616: chemotaxis protein CheC, inhibitor of MCP methylation [K03410]
* Hsw_2618: chemotaxis response regulator protein-glutamate methylesterase CheB [K03412; EC 3.1.1.61, 3.5.1.44]
* Hsw_3313: cell envelope biosynthesis protein [K02557]
